Fatty Acid Metabolism in Leptotrichia trevisanii DSM 22070
Subsystem of EMBL GEMs Leptotrichia trevisanii DSM 22070, a genome-scale metabolic model of Leptotrichia trevisanii DSM 22070. It holds 3 reactions.
The model file names no subsystems; reactions are grouped by the subsystem or pathway that their identifiers have in BiGG, VMH, KEGG or MetaCyc, so a group may be only a fragment of its pathway.

reaction | equation | compartment | EC | gene rule | PMID
Palmitoyl CoA desaturase  n C160CoA   n C161CoA | H+ + NADPH + O2 + Palmitoyl-CoA (n-C16:0CoA) => 2 H2O + Hexadecenoyl-CoA (n-C16:1CoA) + NADP+ | cytosol | 1.14.19.1 | - | -
FAO10 | ATP + 9 CoA + 7 FAD + 8 H2O + 8 NAD+ + Octadecenoate (n-C18:1) => 9 Acetyl-CoA + AMP + 7 FADH2 + 8 H+ + 8 NADH + Diphosphate | cytosol | - | - | -
FAS200 | 3 H+ + Malonyl-CoA + 2 NADPH + Octadecanoate (n-C18:0) => CO2 + CoA + H2O + 2 NADP+ + Arachidic acid | cytosol | - | - | -